Ribosome - Hetaerina americana (American ruby spot damselfly) (part 3 of 3)
KEGG pathway hamr03010
Organism: Hetaerina americana (American ruby spot damselfly) (Eukaryotes > Animals > Insects > other Insecta)
Projected from a reference pathway through KEGG orthologs, so not all of it need apply to this organism.

Genes:
  139699503: 5S ribosomal RNA [K01981]
  139699504: 5S ribosomal RNA [K01981]
  139699505: 5S ribosomal RNA [K01981]
  139699506: 5S ribosomal RNA [K01981]
  139699508: 5S ribosomal RNA [K01981]
  139699509: 5S ribosomal RNA [K01981]
  139699510: 5S ribosomal RNA [K01981]
  139699511: 5S ribosomal RNA [K01981]
  139699512: 5S ribosomal RNA [K01981]
  139699513: 5S ribosomal RNA [K01981]
  139699514: 5S ribosomal RNA [K01981]
  139699515: 5S ribosomal RNA [K01981]
  139699516: 5S ribosomal RNA [K01981]
  139699517: 5S ribosomal RNA [K01981]
  139699518: 5S ribosomal RNA [K01981]
  139699519: 5S ribosomal RNA [K01981]
  139699520: 5S ribosomal RNA [K01981]
  139699521: 5S ribosomal RNA [K01981]
  139699522: 5S ribosomal RNA [K01981]
  139699524: 5S ribosomal RNA [K01981]
  139699525: 5S ribosomal RNA [K01981]
  139699526: 5S ribosomal RNA [K01981]
  139699527: 5S ribosomal RNA [K01981]
  139699528: 5S ribosomal RNA [K01981]
  139699529: 5S ribosomal RNA [K01981]
  139699530: 5S ribosomal RNA [K01981]
  139699531: 5S ribosomal RNA [K01981]
  139699532: 5S ribosomal RNA [K01981]
  139699533: 5S ribosomal RNA [K01981]
  139699534: 5S ribosomal RNA [K01981]
  139699535: 5S ribosomal RNA [K01981]
  139699536: 5S ribosomal RNA [K01981]
  139699537: 5S ribosomal RNA [K01981]
  139699538: 5S ribosomal RNA [K01981]
  139699540: 5S ribosomal RNA [K01981]
  139699541: 5S ribosomal RNA [K01981]
  139699542: 5S ribosomal RNA [K01981]
  139699543: 5S ribosomal RNA [K01981]
  139699544: 5S ribosomal RNA [K01981]
  139699545: 5S ribosomal RNA [K01981]
  139699546: 5S ribosomal RNA [K01981]
  139699547: 5S ribosomal RNA [K01981]
  139699548: 5S ribosomal RNA [K01981]
  139699549: 5S ribosomal RNA [K01981]
  139699550: 5S ribosomal RNA [K01981]
  139699551: 5S ribosomal RNA [K01981]
  139699552: 5S ribosomal RNA [K01981]
  139699553: 5S ribosomal RNA [K01981]
  139699554: 5S ribosomal RNA [K01981]
  139699556: 5S ribosomal RNA [K01981]
  139699557: 5S ribosomal RNA [K01981]
  139699558: 5S ribosomal RNA [K01981]
  139699559: 5S ribosomal RNA [K01981]
  139699560: 5S ribosomal RNA [K01981]
  139699561: 5S ribosomal RNA [K01981]
  139699562: 5S ribosomal RNA [K01981]
  139699563: 5S ribosomal RNA [K01981]
  139699564: 5S ribosomal RNA [K01981]
  139699565: 5S ribosomal RNA [K01981]
  139699566: 5S ribosomal RNA [K01981]
  139699567: 5S ribosomal RNA [K01981]
  139699568: 5S ribosomal RNA [K01981]
  139699569: 5S ribosomal RNA [K01981]
  139699570: 5S ribosomal RNA [K01981]
  139699572: 5S ribosomal RNA [K01981]
  139699573: 5S ribosomal RNA [K01981]
  139699574: 5S ribosomal RNA [K01981]
  139699575: 5S ribosomal RNA [K01981]
  139699576: 5S ribosomal RNA [K01981]
  139699577: 5S ribosomal RNA [K01981]
  139699578: 5S ribosomal RNA [K01981]
  139699579: 5S ribosomal RNA [K01981]
  139699580: 5S ribosomal RNA [K01981]
  139699581: 5S ribosomal RNA [K01981]
  139699582: 5S ribosomal RNA [K01981]
  139699583: 5S ribosomal RNA [K01981]
  139699584: 5S ribosomal RNA [K01981]
  139699585: 5S ribosomal RNA [K01981]
  139699586: 5S ribosomal RNA [K01981]
  139699588: 5S ribosomal RNA [K01981]
  139699589: 5S ribosomal RNA [K01981]
  139699590: 5S ribosomal RNA [K01981]
  139699591: 5S ribosomal RNA [K01981]
  139699592: 5S ribosomal RNA [K01981]
  139699593: 5S ribosomal RNA [K01981]
  139699594: 5S ribosomal RNA [K01981]
  139699595: 5S ribosomal RNA [K01981]
  139699596: 5S ribosomal RNA [K01981]
  139699597: 5S ribosomal RNA [K01981]
  139699598: 5S ribosomal RNA [K01981]
  139699599: 5S ribosomal RNA [K01981]
  139699600: 5S ribosomal RNA [K01981]
  139699601: 5S ribosomal RNA [K01981]
  139699602: 5S ribosomal RNA [K01981]
  139699603: 5S ribosomal RNA [K01981]
  139699604: 5S ribosomal RNA [K01981]
  139699605: 5S ribosomal RNA [K01981]
  139699606: 5S ribosomal RNA [K01981]
  139699607: 5S ribosomal RNA [K01981]
  139699608: 5S ribosomal RNA [K01981]
  139699609: 5S ribosomal RNA [K01981]
  139699610: 5S ribosomal RNA [K01981]
  139699611: 5S ribosomal RNA [K01981]
  139699612: 5S ribosomal RNA [K01981]
  139699613: 5S ribosomal RNA [K01981]
  139699614: 5S ribosomal RNA [K01981]
  139699615: 5S ribosomal RNA [K01981]
  139699616: 5S ribosomal RNA [K01981]
  139699617: 5S ribosomal RNA [K01981]
  139699618: 5S ribosomal RNA [K01981]
  139699619: 5S ribosomal RNA [K01981]
  139699620: 5S ribosomal RNA [K01981]
  139699621: 5S ribosomal RNA [K01981]
  139699622: 5S ribosomal RNA [K01981]
  139699624: 5S ribosomal RNA [K01981]
  139699625: 5S ribosomal RNA [K01981]
  139699626: 5S ribosomal RNA [K01981]
  139699627: 5S ribosomal RNA [K01981]
  139699628: 5S ribosomal RNA [K01981]
  139699630: 5S ribosomal RNA [K01981]
  139699631: 5S ribosomal RNA [K01981]
  139699632: 5S ribosomal RNA [K01981]
  139699633: 5S ribosomal RNA [K01981]
  139699634: 5S ribosomal RNA [K01981]
  139699635: 5S ribosomal RNA [K01981]
  139699636: 5S ribosomal RNA [K01981]
  139699637: 5S ribosomal RNA [K01981]
  139699638: 5S ribosomal RNA [K01981]
  139699639: 5S ribosomal RNA [K01981]
  139699641: 5S ribosomal RNA [K01981]
  139699642: 5S ribosomal RNA [K01981]
  139699643: 5S ribosomal RNA [K01981]
  139699644: 5S ribosomal RNA [K01981]
  139699645: 5S ribosomal RNA [K01981]
  139699646: 5S ribosomal RNA [K01981]
  139699647: 5S ribosomal RNA [K01981]
  139699648: 5S ribosomal RNA [K01981]
  139699649: 5S ribosomal RNA [K01981]
  139699650: 5S ribosomal RNA [K01981]
  139699651: 5S ribosomal RNA [K01981]
  139699652: 5S ribosomal RNA [K01981]
  139699653: 5S ribosomal RNA [K01981]
  139699654: 5S ribosomal RNA [K01981]
  139699655: 5S ribosomal RNA [K01981]
  139699657: 5S ribosomal RNA [K01981]
  139699658: 5S ribosomal RNA [K01981]
  139699659: 5S ribosomal RNA [K01981]
  139699660: 5S ribosomal RNA [K01981]
  139699661: 5S ribosomal RNA [K01981]
  139699662: 5S ribosomal RNA [K01981]
  139699663: 5S ribosomal RNA [K01981]
  139699664: 5S ribosomal RNA [K01981]
  139699665: 5S ribosomal RNA [K01981]
  139699666: 5S ribosomal RNA [K01981]
  139699667: 5S ribosomal RNA [K01981]
  139699668: 5S ribosomal RNA [K01981]
  139699669: 5S ribosomal RNA [K01981]
  139699670: 5S ribosomal RNA [K01981]
  139699671: 5S ribosomal RNA [K01981]
  139699672: 5S ribosomal RNA [K01981]
  139699673: 5S ribosomal RNA [K01981]
  139699674: 5S ribosomal RNA [K01981]
  139699675: 5S ribosomal RNA [K01981]
  139699676: 5S ribosomal RNA [K01981]
  139699677: 5S ribosomal RNA [K01981]
  139699678: 5S ribosomal RNA [K01981]
  139699679: 5S ribosomal RNA [K01981]
  139699680: 5S ribosomal RNA [K01981]
  139699681: 5S ribosomal RNA [K01981]
  139699683: 5S ribosomal RNA [K01981]
  139699684: 5S ribosomal RNA [K01981]
  139699685: 5S ribosomal RNA [K01981]
  139699686: 5S ribosomal RNA [K01981]
  139699687: 5S ribosomal RNA [K01981]
  139699688: 5S ribosomal RNA [K01981]
  139699689: 5S ribosomal RNA [K01981]
  139699690: 5S ribosomal RNA [K01981]
  139699691: 5S ribosomal RNA [K01981]
  139699692: 5S ribosomal RNA [K01981]
  139699693: 5S ribosomal RNA [K01981]
  139699694: 5S ribosomal RNA [K01981]
  139699695: 5S ribosomal RNA [K01981]
  139699696: 5S ribosomal RNA [K01981]
  139699697: 5S ribosomal RNA [K01981]
  139699699: 5S ribosomal RNA [K01981]
  139699700: 5S ribosomal RNA [K01981]
  139699701: 5S ribosomal RNA [K01981]
  139699702: 5S ribosomal RNA [K01981]
  139699703: 5S ribosomal RNA [K01981]
  139699704: 5S ribosomal RNA [K01981]
  139699705: 5S ribosomal RNA [K01981]
  139699706: 5S ribosomal RNA [K01981]
  139699707: 5S ribosomal RNA [K01981]
  139699708: 5S ribosomal RNA [K01981]
  139699709: 5S ribosomal RNA [K01981]
  139699710: 5S ribosomal RNA [K01981]
  139699711: 5S ribosomal RNA [K01981]
  139699712: 5S ribosomal RNA [K01981]
  139699713: 5S ribosomal RNA [K01981]
  139699714: 5S ribosomal RNA [K01981]
  139699715: 5S ribosomal RNA [K01981]
  139700579: 5S ribosomal RNA [K01981]
  139700580: 5S ribosomal RNA [K01981]
  139700581: 5S ribosomal RNA [K01981]
  139700582: 5S ribosomal RNA [K01981]
  139700583: 5S ribosomal RNA [K01981]
  139700584: 5S ribosomal RNA [K01981]
  139700585: 5S ribosomal RNA [K01981]
  139700586: 5S ribosomal RNA [K01981]
  139700587: 5S ribosomal RNA [K01981]
  139700588: 5S ribosomal RNA [K01981]
  139700589: 5S ribosomal RNA [K01981]
  139700590: 5S ribosomal RNA [K01981]
  139700591: 5S ribosomal RNA [K01981]
  139700592: 5S ribosomal RNA [K01981]
  139700593: 5S ribosomal RNA [K01981]
  139700594: 5S ribosomal RNA [K01981]
  139700595: 5S ribosomal RNA [K01981]
  139700596: 5S ribosomal RNA [K01981]
  139700597: 5S ribosomal RNA [K01981]
  139700598: 5S ribosomal RNA [K01981]
  139700599: 5S ribosomal RNA [K01981]
  139700600: 5S ribosomal RNA [K01981]
  139700603: 5S ribosomal RNA [K01981]
  139700604: 5S ribosomal RNA [K01981]
  139700605: 5S ribosomal RNA [K01981]
  139700606: 5S ribosomal RNA [K01981]
  139700607: 5S ribosomal RNA [K01981]
  139700608: 5S ribosomal RNA [K01981]
  139700609: 5S ribosomal RNA [K01981]
  139700610: 5S ribosomal RNA [K01981]
  139700611: 5S ribosomal RNA [K01981]
  139700613: 5S ribosomal RNA [K01981]
  139700614: 5S ribosomal RNA [K01981]
  139700615: 5S ribosomal RNA [K01981]
  139700616: 5S ribosomal RNA [K01981]
  139700617: 5S ribosomal RNA [K01981]
  139700619: 5S ribosomal RNA [K01981]
  139700620: 5S ribosomal RNA [K01981]
  139700621: 5S ribosomal RNA [K01981]
  139700622: 5S ribosomal RNA [K01981]
  139700623: 5S ribosomal RNA [K01981]
  139700624: 5S ribosomal RNA [K01981]
  139700625: 5S ribosomal RNA [K01981]
  139700626: 5S ribosomal RNA [K01981]
  139700627: 5S ribosomal RNA [K01981]
  139700628: 5S ribosomal RNA [K01981]
  139700629: 5S ribosomal RNA [K01981]
  139700630: 5S ribosomal RNA [K01981]
  139700631: 5S ribosomal RNA [K01981]
  139700632: 5S ribosomal RNA [K01981]
  139700633: 5S ribosomal RNA [K01981]
  139700635: 5S ribosomal RNA [K01981]
  139700636: 5S ribosomal RNA [K01981]
  139700637: 5S ribosomal RNA [K01981]
  139700638: 5S ribosomal RNA [K01981]
  139700639: 5S ribosomal RNA [K01981]
  139700640: 5S ribosomal RNA [K01981]
  139700641: 5S ribosomal RNA [K01981]
  139700642: 5S ribosomal RNA [K01981]
  139700643: 5S ribosomal RNA [K01981]
  139700644: 5S ribosomal RNA [K01981]
  139700645: 5S ribosomal RNA [K01981]
  139700646: 5S ribosomal RNA [K01981]
  139700647: 5S ribosomal RNA [K01981]
  139700648: 5S ribosomal RNA [K01981]
  139700649: 5S ribosomal RNA [K01981]
  139700651: 5S ribosomal RNA [K01981]
  139700652: 5S ribosomal RNA [K01981]
  139700653: 5S ribosomal RNA [K01981]
  139700654: 5S ribosomal RNA [K01981]
  139700655: 5S ribosomal RNA [K01981]
  139700656: 5S ribosomal RNA [K01981]
  139700657: 5S ribosomal RNA [K01981]
  139700658: 5S ribosomal RNA [K01981]
  139700659: 5S ribosomal RNA [K01981]
  139700660: 5S ribosomal RNA [K01981]
  139700661: 5S ribosomal RNA [K01981]
  139701166: 5S ribosomal RNA [K01981]
  139685571: 5.8S ribosomal RNA [K01986]
  139685577: 5.8S ribosomal RNA [K01986]
  139685578: 5.8S ribosomal RNA [K01986]
  139685600: 5.8S ribosomal RNA [K01986]
  139685605: 5.8S ribosomal RNA [K01986]
  139685607: 5.8S ribosomal RNA [K01986]
  139685915: 5.8S ribosomal RNA [K01986]
  139685966: 5.8S ribosomal RNA [K01986]
  139685969: 5.8S ribosomal RNA [K01986]
  139685977: 5.8S ribosomal RNA [K01986]
  139685982: 5.8S ribosomal RNA [K01986]
  139685983: 5.8S ribosomal RNA [K01986]
  139685988: 5.8S ribosomal RNA [K01986]
  139685994: 5.8S ribosomal RNA [K01986]
  139685995: 5.8S ribosomal RNA [K01986]
  139686002: 5.8S ribosomal RNA [K01986]
  139686007: 5.8S ribosomal RNA [K01986]
  139686008: 5.8S ribosomal RNA [K01986]
  139686200: 5.8S ribosomal RNA [K01986]
  139686204: 5.8S ribosomal RNA [K01986]
  139686219: 5.8S ribosomal RNA [K01986]
  139686222: 5.8S ribosomal RNA [K01986]
  139686246: 5.8S ribosomal RNA [K01986]
  139686249: 5.8S ribosomal RNA [K01986]
  139686274: 5.8S ribosomal RNA [K01986]
  139686278: 5.8S ribosomal RNA [K01986]
  139686477: 5.8S ribosomal RNA [K01986]
  139686483: 5.8S ribosomal RNA [K01986]
  139686495: 5.8S ribosomal RNA [K01986]
  139686506: 5.8S ribosomal RNA [K01986]
  139686518: 5.8S ribosomal RNA [K01986]
  139686529: 5.8S ribosomal RNA [K01986]
  139686541: 5.8S ribosomal RNA [K01986]
  139686553: 5.8S ribosomal RNA [K01986]
  139686564: 5.8S ribosomal RNA [K01986]
  139686576: 5.8S ribosomal RNA [K01986]
  139686577: 5.8S ribosomal RNA [K01986]
  139686578: 5.8S ribosomal RNA [K01986]
  139686579: 5.8S ribosomal RNA [K01986]
  139686580: 5.8S ribosomal RNA [K01986]
  139686581: 5.8S ribosomal RNA [K01986]
  139686583: 5.8S ribosomal RNA [K01986]
  139686584: 5.8S ribosomal RNA [K01986]
  139686585: 5.8S ribosomal RNA [K01986]
  139686586: 5.8S ribosomal RNA [K01986]
  139686587: 5.8S ribosomal RNA [K01986]
  139686588: 5.8S ribosomal RNA [K01986]
  139686589: 5.8S ribosomal RNA [K01986]
  139686590: 5.8S ribosomal RNA [K01986]
  139686591: 5.8S ribosomal RNA [K01986]
  139686592: 5.8S ribosomal RNA [K01986]
  139686593: 5.8S ribosomal RNA [K01986]
  139686594: 5.8S ribosomal RNA [K01986]
  139686595: 5.8S ribosomal RNA [K01986]
  139686596: 5.8S ribosomal RNA [K01986]
  139686597: 5.8S ribosomal RNA [K01986]
  139686599: 5.8S ribosomal RNA [K01986]
  139686600: 5.8S ribosomal RNA [K01986]
  139686601: 5.8S ribosomal RNA [K01986]
  139686602: 5.8S ribosomal RNA [K01986]
  139686603: 5.8S ribosomal RNA [K01986]
  139686604: 5.8S ribosomal RNA [K01986]
  139686605: 5.8S ribosomal RNA [K01986]
  139686606: 5.8S ribosomal RNA [K01986]
  139686607: 5.8S ribosomal RNA [K01986]
  139686608: 5.8S ribosomal RNA [K01986]
  139686609: 5.8S ribosomal RNA [K01986]
  139686610: 5.8S ribosomal RNA [K01986]
  139686611: 5.8S ribosomal RNA [K01986]
  139686612: 5.8S ribosomal RNA [K01986]
  139686613: 5.8S ribosomal RNA [K01986]
  139686624: 5.8S ribosomal RNA [K01986]
  139686627: 5.8S ribosomal RNA [K01986]
  139686643: 5.8S ribosomal RNA [K01986]
  139686647: 5.8S ribosomal RNA [K01986]
  139686648: 5.8S ribosomal RNA [K01986]
  139686710: 5.8S ribosomal RNA [K01986]
  139686717: 5.8S ribosomal RNA [K01986]
  139686719: 5.8S ribosomal RNA [K01986]
  139686721: 5.8S ribosomal RNA [K01986]
  139686722: 5.8S ribosomal RNA [K01986]
  139691276: 5.8S ribosomal RNA [K01986]
  139691277: 5.8S ribosomal RNA [K01986]
  139691604: 5.8S ribosomal RNA [K01986]
  139691610: 5.8S ribosomal RNA [K01986]
  139691613: 5.8S ribosomal RNA [K01986]
  139691614: 5.8S ribosomal RNA [K01986]
  139691615: 5.8S ribosomal RNA [K01986]
  139691616: 5.8S ribosomal RNA [K01986]
  139691617: 5.8S ribosomal RNA [K01986]
  139691618: 5.8S ribosomal RNA [K01986]
  139691619: 5.8S ribosomal RNA [K01986]
  139691620: 5.8S ribosomal RNA [K01986]
  139691621: 5.8S ribosomal RNA [K01986]
  139691622: 5.8S ribosomal RNA [K01986]
  139691624: 5.8S ribosomal RNA [K01986]
  139691625: 5.8S ribosomal RNA [K01986]
  139691626: 5.8S ribosomal RNA [K01986]
  139691627: 5.8S ribosomal RNA [K01986]
  139691634: 5.8S ribosomal RNA [K01986]
  139691645: 5.8S ribosomal RNA [K01986]
  139691657: 5.8S ribosomal RNA [K01986]
  139694595: 5.8S ribosomal RNA [K01986]
  139694596: 5.8S ribosomal RNA [K01986]
  139694597: 5.8S ribosomal RNA [K01986]
  139694598: 5.8S ribosomal RNA [K01986]
  139694599: 5.8S ribosomal RNA [K01986]
  139694600: 5.8S ribosomal RNA [K01986]
  139694601: 5.8S ribosomal RNA [K01986]
  139694606: 5.8S ribosomal RNA [K01986]
  139694617: 5.8S ribosomal RNA [K01986]
  139694625: 5.8S ribosomal RNA [K01986]
  139694626: 5.8S ribosomal RNA [K01986]
  139694697: 5.8S ribosomal RNA [K01986]
  139694698: 5.8S ribosomal RNA [K01986]
  139694861: 5.8S ribosomal RNA [K01986]
  139694862: 5.8S ribosomal RNA [K01986]
  139694863: 5.8S ribosomal RNA [K01986]
  139694864: 5.8S ribosomal RNA [K01986]
  139694865: 5.8S ribosomal RNA [K01986]
  139694873: 5.8S ribosomal RNA [K01986]
  139694883: 5.8S ribosomal RNA [K01986]
  139694886: 5.8S ribosomal RNA [K01986]
  139694887: 5.8S ribosomal RNA [K01986]
  139695723: 5.8S ribosomal RNA [K01986]
  139695724: 5.8S ribosomal RNA [K01986]
  139695725: 5.8S ribosomal RNA [K01986]
  139695726: 5.8S ribosomal RNA [K01986]
  139695734: 5.8S ribosomal RNA [K01986]
  139695746: 5.8S ribosomal RNA [K01986]
  139695747: 5.8S ribosomal RNA [K01986]
  139695748: 5.8S ribosomal RNA [K01986]
  139696082: 5.8S ribosomal RNA [K01986]
  139696083: 5.8S ribosomal RNA [K01986]
  139696084: 5.8S ribosomal RNA [K01986]
  139696085: 5.8S ribosomal RNA [K01986]
  139696093: 5.8S ribosomal RNA [K01986]
  139696103: 5.8S ribosomal RNA [K01986]
  139696105: 5.8S ribosomal RNA [K01986]
  139696106: 5.8S ribosomal RNA [K01986]
  139697324: 5.8S ribosomal RNA [K01986]
  139697325: 5.8S ribosomal RNA [K01986]
  139697326: 5.8S ribosomal RNA [K01986]
  139697327: 5.8S ribosomal RNA [K01986]
  139697336: 5.8S ribosomal RNA [K01986]
  139697347: 5.8S ribosomal RNA [K01986]
  139697348: 5.8S ribosomal RNA [K01986]
  139697349: 5.8S ribosomal RNA [K01986]
  139698501: 5.8S ribosomal RNA [K01986]
  139698502: 5.8S ribosomal RNA [K01986]
  139698512: 5.8S ribosomal RNA [K01986]
  139698516: 5.8S ribosomal RNA [K01986]
  139698517: 5.8S ribosomal RNA [K01986]
  139698518: 5.8S ribosomal RNA [K01986]
  139698519: 5.8S ribosomal RNA [K01986]
  139698520: 5.8S ribosomal RNA [K01986]
  139698530: 5.8S ribosomal RNA [K01986]
  139698534: 5.8S ribosomal RNA [K01986]
  139698535: 5.8S ribosomal RNA [K01986]
  139698536: 5.8S ribosomal RNA [K01986]
  139699795: 5.8S ribosomal RNA [K01986]
  139699796: 5.8S ribosomal RNA [K01986]
  139699807: 5.8S ribosomal RNA [K01986]
  139699810: 5.8S ribosomal RNA [K01986]
  139699811: 5.8S ribosomal RNA [K01986]
  139699812: 5.8S ribosomal RNA [K01986]
  139699839: 5.8S ribosomal RNA [K01986]
  139699840: 5.8S ribosomal RNA [K01986]
  139699849: 5.8S ribosomal RNA [K01986]
  139699852: 5.8S ribosomal RNA [K01986]
  139699853: 5.8S ribosomal RNA [K01986]
  139699854: 5.8S ribosomal RNA [K01986]
  139699888: 5.8S ribosomal RNA [K01986]
  139699895: 5.8S ribosomal RNA [K01986]
  139699896: 5.8S ribosomal RNA [K01986]
  139699897: 5.8S ribosomal RNA [K01986]
  139700448: 5.8S ribosomal RNA [K01986]
  139700459: 5.8S ribosomal RNA [K01986]
  139700460: 5.8S ribosomal RNA [K01986]
  139700461: 5.8S ribosomal RNA [K01986]
  139700462: 5.8S ribosomal RNA [K01986]
  139700470: 5.8S ribosomal RNA [K01986]
  139700480: 5.8S ribosomal RNA [K01986]
  139700481: 5.8S ribosomal RNA [K01986]
  139700482: 5.8S ribosomal RNA [K01986]
  139700487: 5.8S ribosomal RNA [K01986]
  139700497: 5.8S ribosomal RNA [K01986]
  139700498: 5.8S ribosomal RNA [K01986]
  139700499: 5.8S ribosomal RNA [K01986]
  139700543: 5.8S ribosomal RNA [K01986]
  139700552: 5.8S ribosomal RNA [K01986]
  139700553: 5.8S ribosomal RNA [K01986]
  139700554: 5.8S ribosomal RNA [K01986]
  139700556: 5.8S ribosomal RNA [K01986]
  139700681: 5.8S ribosomal RNA [K01986]
  139700691: 5.8S ribosomal RNA [K01986]
  139700692: 5.8S ribosomal RNA [K01986]
  139700694: 5.8S ribosomal RNA [K01986]
  139700695: 5.8S ribosomal RNA [K01986]
  139700696: 5.8S ribosomal RNA [K01986]
  139700705: 5.8S ribosomal RNA [K01986]
  139700706: 5.8S ribosomal RNA [K01986]
  139700707: 5.8S ribosomal RNA [K01986]
  139700725: 5.8S ribosomal RNA [K01986]
  139700733: 5.8S ribosomal RNA [K01986]
  139700734: 5.8S ribosomal RNA [K01986]
  139700735: 5.8S ribosomal RNA [K01986]
  139700752: 5.8S ribosomal RNA [K01986]
  139700760: 5.8S ribosomal RNA [K01986]
  139700761: 5.8S ribosomal RNA [K01986]
  139700762: 5.8S ribosomal RNA [K01986]
  139701259: 5.8S ribosomal RNA [K01986]
  139701267: 5.8S ribosomal RNA [K01986]
  139701269: 5.8S ribosomal RNA [K01986]
  139701270: 5.8S ribosomal RNA [K01986]
  sta (139690802): (RefSeq) small ribosomal subunit protein uS2 [K02998]
  RpS2 (139690785): (RefSeq) small ribosomal subunit protein uS5 [K02981]
  RpS3 (139697895): (RefSeq) small ribosomal subunit protein uS3A [K02985]
  RpS3A (139693425): (RefSeq) small ribosomal subunit protein eS1 [K02984]
  RpS4 (139687121): (RefSeq) small ribosomal subunit protein eS4 [K02987]
  139692602: small ribosomal subunit protein uS7 [K02989]
  RpS6 (139695243): (RefSeq) small ribosomal subunit protein eS6 [K02991]
  RpS7 (139693681): (RefSeq) small ribosomal subunit protein eS7 [K02993]
  RpS8 (139697352): (RefSeq) small ribosomal subunit protein eS8 [K02995]
  RpS9 (139693223): (RefSeq) small ribosomal subunit protein uS4 [K02997]
  139697651: small ribosomal subunit protein eS10-like [K02947]
  RpS11 (139700176): (RefSeq) small ribosomal subunit protein uS17 isoform X1 [K02949]
  139692730: small ribosomal subunit protein eS12-like [K02951]
  RpS13 (139690957): (RefSeq) small ribosomal subunit protein uS15 [K02953]
  139687332: small ribosomal subunit protein uS11A [K02955]
  RpS15 (139695422): (RefSeq) small ribosomal subunit protein uS19 [K02958]
  139687067: small ribosomal subunit protein uS8A [K02957]
  RpS16 (139697571): (RefSeq) small ribosomal subunit protein uS9 [K02960]
  RpS17 (139695044): (RefSeq) small ribosomal subunit protein eS17 [K02962]
  RpS18 (139696036): (RefSeq) small ribosomal subunit protein uS13 [K02964]
  139688325: small ribosomal subunit protein eS19-like [K02966]
  RpS20 (139694835): (RefSeq) small ribosomal subunit protein uS10 [K02969]
  RpS21 (139698066): (RefSeq) small ribosomal subunit protein eS21 [K02971]
  RpS23 (139686734): (RefSeq) small ribosomal subunit protein uS12 [K02973]
  RpS24 (139686752): (RefSeq) small ribosomal subunit protein eS24 isoform X1 [K02974]
  RpS25 (139698722): (RefSeq) small ribosomal subunit protein eS25 [K02975]
  RpS26 (139698764): (RefSeq) small ribosomal subunit protein eS26 [K02976]
  RpS27 (139696682): (RefSeq) small ribosomal subunit protein eS27 [K02978]
  RpS27A (139686349): (RefSeq) ubiquitin-ribosomal protein eS31 fusion protein [K02977]
  139696332: small ribosomal subunit protein eS28 [K02979]
  RpS29 (139698790): (RefSeq) small ribosomal subunit protein uS14 [K02980]
  RpS30 (139691460): (RefSeq) ubiquitin-like FUBI-ribosomal protein eS30 fusion protein [K02983]
  Rack1 (139697797): (RefSeq) small ribosomal subunit protein RACK1 [K14753]
  mRpS2 (139686442): (RefSeq) small ribosomal subunit protein uS2m [K02967]
  mRpS5 (139698945): (RefSeq) small ribosomal subunit protein uS5m [K02988]
  mRpS6 (139694685): (RefSeq) small ribosomal subunit protein bS6m [K02990]
  mRpS7 (139688641): (RefSeq) small ribosomal subunit protein uS7m [K02992]
  mRpS9 (139691462): (RefSeq) small ribosomal subunit protein uS9m isoform X1 [K02996]
  mRpS10 (139698899): (RefSeq) small ribosomal subunit protein uS10m [K02946]
  mRpS11 (139692848): (RefSeq) small ribosomal subunit protein uS11m isoform X1 [K02948]
  tko (139700424): (RefSeq) small ribosomal subunit protein uS12m [K02950]
  mRpS14 (139687269): (RefSeq) small ribosomal subunit protein uS14m [K02954]
  bonsai (139701030): (RefSeq) small ribosomal subunit protein uS15m [K02956]
  mRpS16 (139700115): (RefSeq) small ribosomal subunit protein bS16m [K02959]
  mRpS17 (139691576): (RefSeq) small ribosomal subunit protein uS17m [K02961]
  mRpS18C (139687486): (RefSeq) small ribosomal subunit protein bS18m isoform X1 [K02963]
  mRpS18A (139698813): (RefSeq) large ribosomal subunit protein mL66 [K02963]
  mRpS21 (139700426): (RefSeq) small ribosomal subunit protein bS21m [K02970]
  mRpS18B (139695606): (RefSeq) small ribosomal subunit protein mS40 [K16174]
  mRpS22 (139694560): (RefSeq) small ribosomal subunit protein mS22 isoform X1 [K17401]
  mRpS23 (139691999): (RefSeq) small ribosomal subunit protein mS23 [K17402]
  mRpS24 (139692018): (RefSeq) small ribosomal subunit protein uS3m [K17403]
  mRpS25 (139686172): (RefSeq) small ribosomal subunit protein mS25 [K17404]
  mRpS26 (139694355): (RefSeq) small ribosomal subunit protein mS26 [K17405]
  139688031: small ribosomal subunit protein mS27 [K17406]
  mRpS28 (139688097): (RefSeq) small ribosomal subunit protein bS1m [K17407]
  mRpS29 (139692828): (RefSeq) small ribosomal subunit protein mS29 [K17408]
  mRpS30 (139694984): (RefSeq) large ribosomal subunit protein mL65 [K17409]
  mRpS31 (139686821): (RefSeq) small ribosomal subunit protein mS31 isoform X1 [K17410]
  mRpS34 (139687004): (RefSeq) uncharacterized protein mRpS34 [K17412]
  mRpS35 (139692031): (RefSeq) small ribosomal subunit protein mS35 isoform X1 [K17413]
  139692404: alpha-ketoglutarate dehydrogenase component 4 [K17414]
  RpL3 (139685436): (RefSeq) large ribosomal subunit protein uL3 [K02925]
  RpL4 (139696301): (RefSeq) large ribosomal subunit protein uL4 [K02930]
  RpL5 (139690317): (RefSeq) uncharacterized protein RpL5 [K02932]
  RpL6 (139693951): (RefSeq) large ribosomal subunit protein eL6 [K02934]
  RpL7 (139696282): (RefSeq) large ribosomal subunit protein uL30 [K02937]
  RpL7A (139696397): (RefSeq) large ribosomal subunit protein eL8 [K02936]
  RpL8 (139700935): (RefSeq) large ribosomal subunit protein uL2 [K02938]
  RpL9 (139698817): (RefSeq) large ribosomal subunit protein uL6 [K02940]
  RpL10 (139696517): (RefSeq) large ribosomal subunit protein uL16 [K02866]
  RpL10Ab (139697827): (RefSeq) large ribosomal subunit protein uL1 [K02865]
  RpL11 (139696480): (RefSeq) large ribosomal subunit protein uL5 [K02868]
  RpL12 (139691335): (RefSeq) large ribosomal subunit protein uL11 [K02870]
  RpL13 (139690087): (RefSeq) large ribosomal subunit protein eL13 [K02873]
  RpL13A (139686659): (RefSeq) large ribosomal subunit protein uL13 [K02872]
  RpL14 (139694780): (RefSeq) large ribosomal subunit protein eL14 isoform X1 [K02875]
  RpL15 (139690116): (RefSeq) large ribosomal subunit protein eL15 [K02877]
  RpL17 (139695050): (RefSeq) large ribosomal subunit protein uL22 [K02880]
  RpL18 (139688426): (RefSeq) large ribosomal subunit protein eL18 [K02883]
  RpL18A (139700052): (RefSeq) large ribosomal subunit protein eL20 [K02882]
  RpL19 (139688057): (RefSeq) large ribosomal subunit protein eL19 [K02885]
  RpL21 (139697664): (RefSeq) large ribosomal subunit protein eL21 [K02889]
  139699294: large ribosomal subunit protein eL22-like isoform X1 [K02891]
  RpL23 (139700979): (RefSeq) large ribosomal subunit protein uL14 [K02894]
  RpL23A (139691878): (RefSeq) large ribosomal subunit protein uL23 [K02893]
  RpL24-like (139695357): (RefSeq) probable ribosome biogenesis protein RLP24 [K02896]
  RpL24 (139700818): (RefSeq) large ribosomal subunit protein eL24 [K02896]
  RpL26 (139694315): (RefSeq) large ribosomal subunit protein uL24 [K02898]
  RpL27 (139691897): (RefSeq) large ribosomal subunit protein eL27 [K02901]
  RpL27A (139691579): (RefSeq) large ribosomal subunit protein uL15 [K02900]
  RpL28 (139695025): (RefSeq) large ribosomal subunit protein eL28 [K02903]
  RpL29 (139686419): (RefSeq) uncharacterized protein RpL29 [K02905]
  RpL30 (139697361): (RefSeq) large ribosomal subunit protein eL30 [K02908]
  RpL31 (139697688): (RefSeq) large ribosomal subunit protein eL31 [K02910]
  RpL32 (139695330): (RefSeq) large ribosomal subunit protein eL32 [K02912]
  139690179: large ribosomal subunit protein eL34-like [K02915]
  139690498: large ribosomal subunit protein eL34-like [K02915]
  RpL35 (139688283): (RefSeq) large ribosomal subunit protein uL29 [K02918]
  RpL35A (139686843): (RefSeq) large ribosomal subunit protein eL33 [K02917]
  RpL36 (139695291): (RefSeq) large ribosomal subunit protein eL36 [K02920]
  RpL37a (139699877): (RefSeq) large ribosomal subunit protein eL37 [K02922]
  RpL37A (139689473): (RefSeq) large ribosomal subunit protein eL43 [K02921]
  RpL38 (139690560): (RefSeq) large ribosomal subunit protein eL38 [K02923]
  RpL39 (139697787): (RefSeq) large ribosomal subunit protein eL39 [K02924]
  RpL40 (139691324): (RefSeq) ubiquitin-ribosomal protein eL40 fusion protein [K02927]
  RpL36A (139700155): (RefSeq) large ribosomal subunit protein eL42 [K02929]
  RpLP0 (139686769): (RefSeq) large ribosomal subunit protein uL10 [K02941]
  RpLP1 (139687268): (RefSeq) large ribosomal subunit protein P1 [K02942]
  RpLP2 (139693717): (RefSeq) large ribosomal subunit protein P2 [K02943]
  mRpL1 (139689682): (RefSeq) large ribosomal subunit protein uL1m [K02863]
  mRpL2 (139685928): (RefSeq) large ribosomal subunit protein uL2m isoform X1 [K02886]
  mRpL3 (139693988): (RefSeq) large ribosomal subunit protein uL3m [K02906]
  mRpL4 (139691443): (RefSeq) large ribosomal subunit protein uL4m [K02926]
  mRpL9 (139687754): (RefSeq) large ribosomal subunit protein bL9m [K02939]
  mRpL10 (139693772): (RefSeq) large ribosomal subunit protein uL10m [K02864]
  mRpL11 (139698944): (RefSeq) large ribosomal subunit protein uL11m [K02867]
  mRpL12 (139690856): (RefSeq) large ribosomal subunit protein bL12m isoform X1 [K02935]
  mRpL14 (139700794): (RefSeq) large ribosomal subunit protein uL14m [K02874]
  mRpL15 (139694901): (RefSeq) large ribosomal subunit protein uL15m [K02876]
  mRpL16 (139689708): (RefSeq) large ribosomal subunit protein uL16m [K02878]
  mRpL17 (139687796): (RefSeq) large ribosomal subunit protein bL17m isoform X1 [K02879]
  mRpL18 (139694023): (RefSeq) large ribosomal subunit protein uL18m [K02881]
  mRpL19 (139691719): (RefSeq) large ribosomal subunit protein bL19m [K02884]
  mRpL20 (139696193): (RefSeq) large ribosomal subunit protein bL20m [K02887]
  mRpL21 (139697774): (RefSeq) large ribosomal subunit protein bL21m [K02888]
  mRpL22 (139697635): (RefSeq) large ribosomal subunit protein uL22m [K02890]
  mRpL23 (139696197): (RefSeq) large ribosomal subunit protein uL23m [K02892]
  mRpL24 (139698358): (RefSeq) large ribosomal subunit protein uL24m [K02895]
  mRpL27 (139696452): (RefSeq) large ribosomal subunit protein bL27m [K02899]
  mRpL28 (139697668): (RefSeq) large ribosomal subunit protein bL28m isoform X1 [K02902]
  mRpL30 (139689728): (RefSeq) large ribosomal subunit protein uL30m [K02907]
  mRpL32 (139698253): (RefSeq) large ribosomal subunit protein bL32m [K02911]
  mRpL33 (139688321): (RefSeq) large ribosomal subunit protein bL33m [K02913]
  mRpL34 (139695170): (RefSeq) large ribosomal subunit protein bL34m [K02914]
  mRpL37 (139698882): (RefSeq) large ribosomal subunit protein mL37 [K17418]
  mRpL38 (139690312): (RefSeq) large ribosomal subunit protein mL38 isoform X1 [K17419]
  mRpL39 (139693620): (RefSeq) large ribosomal subunit protein mL39 isoform X1 [K17420]
  mRpL40 (139692944): (RefSeq) large ribosomal subunit protein mL40 [K17421]
  mRpL41 (139687750): (RefSeq) large ribosomal subunit protein mL41 [K17422]
  mRpL43 (139693818): (RefSeq) large ribosomal subunit protein mL43 [K17424]
  mRpL44 (139694284): (RefSeq) large ribosomal subunit protein mL44 [K17425; EC 3.1.26.-]
  mRpL45 (139687818): (RefSeq) large ribosomal subunit protein mL45 [K17426]
  mRpL46 (139692025): (RefSeq) large ribosomal subunit protein mL46 isoform X1 [K17427]
  mRpL47 (139696262): (RefSeq) large ribosomal subunit protein uL29m [K17428]
  mRpL48 (139699236): (RefSeq) large ribosomal subunit protein mL48 [K17429]
  mRpL49 (139697506): (RefSeq) large ribosomal subunit protein mL49 [K17430]
  mRpL50 (139692556): (RefSeq) large ribosomal subunit protein mL50 [K17431]
  mRpL51 (139695394): (RefSeq) large ribosomal subunit protein mL51 [K17432]
  mRpL52 (139696448): (RefSeq) large ribosomal subunit protein mL52 [K17433]
  mRpL53 (139687438): (RefSeq) large ribosomal subunit protein mL53 [K17434]
  mRpL54 (139701024): (RefSeq) large ribosomal subunit protein mL54 [K17435]
  mRpL55 (139690515): (RefSeq) large ribosomal subunit protein mL55 [K17436]
